A KEGG organism pathway
Organism: Brevundimonas diminuta (Prokaryotes > Bacteria > Alphaproteobacteria > Brevundimonas)
The steps and any description are KEGG's general ones. This genome's genes are matched to them by orthology.

Interactions and regulation (reference wiring, genes placed by orthology)
  EQG53_05120 [ptsH] activates EQG53_05125 [manXa] by phosphorylation.
  EQG53_05125 [manXa] is linked to D-Mannose 6-phosphate (relation type not given).
  D-Mannose is linked to EQG53_05125 [manXa] (relation type not given).
  Nitrogen is linked to EQG53_06400 [ptsN] (relation type not given).

Genes
  EQG53_05120: HPr family phosphocarrier protein [K02784]
  EQG53_05125: PTS sugar transporter subunit IIA [K02793; EC 2.7.1.191]
  ptsP (EQG53_05330): phosphoenolpyruvate--protein phosphotransferase [K08484; EC 2.7.3.9]
  EQG53_06400: transcriptional regulator [K02806; EC 2.7.1.-]

Name of this pathway: Phosphotransferase system (PTS) - Brevundimonas diminuta
KEGG pathway bdm02060
Class: Environmental Information Processing > Membrane transport
